Phosphatidylserine biosynthesis in Erythrocercus mccallii

Class: Phospholipid metabolism. Proteins placed by automatic annotation (unreviewed entries).

Member: L-serine-phosphatidylethanolamine phosphatidyltransferase (EC 2.7.8.29). Genes: Ptdss1_1 (ERYMCC_R01108, A0A7K5Q0H1)
  a 1,2-diacyl-sn-glycero-3-phosphoethanolamine + L-serine = a 1,2-diacyl-sn-glycero-3-phospho-L-serine + ethanolamine [RHEA:27606]
  1-octadecanoyl-2-(4Z,7Z,10Z,13Z,16Z,19Z-docosahexaenoyl)-sn-glycero-3-phosphoethanolamine + L-serine = 1-octadecanoyl-2-(4Z,7Z,10Z,13Z,16Z,19Z-docosahexaenoyl)-sn-glycero-3-phosphoserine + ethanolamine [RHEA:41492]
  1-hexadecanoyl-2-(4Z,7Z,10Z,13Z,16Z,19Z-docosahexaenoyl)-sn-glycero-3-phosphoethanolamine + L-serine = 1-hexadecanoyl-2-(4Z,7Z,10Z,13Z,16Z,19Z-docosahexaenoyl)-sn-glycero-3-phosphoserine + ethanolamine [RHEA:41488]
  1-hexadecanoyl-2-(9Z-octadecenoyl)-sn-glycero-3-phosphoethanolamine + L-serine = 1-hexadecanoyl-2-(9Z-octadecenoyl)-sn-glycero-3-phospho-L-serine + ethanolamine [RHEA:41484]
  1-(1Z-octadecenyl)-2-(5Z,8Z,11Z,14Z- eicosatetraenoyl)-sn-glycero-3-phosphoethanolamine + L-serine = 1-(1Z-octadecenyl)-2-(5Z,8Z,11Z,14Z-eicosatetraenoyl)-sn-glycero-3-phospho-L-serine + ethanolamine [RHEA:41604]
  1-(1Z-octadecenyl)-2-(4Z,7Z,10Z,13Z,16Z,19Z-docosahexaenoyl)-sn-glycero-3-phosphoethanolamine + L-serine = 1-(1Z-octadecenyl)-2-(4Z,7Z,10Z,13Z,16Z,19Z-docosahexaenoyl)-sn-glycero-3-phospho-L-serine + ethanolamine [RHEA:41496]
  1-octadecanoyl-2-(9Z-octadecenoyl)-sn-glycero-3-phosphoethanolamine + L-serine = 1-octadecanoyl-2-(9Z-octadecenoyl)-sn-glycero-3-phospho-L-serine + ethanolamine [RHEA:40795]
  1-octadecanoyl-2-(5Z,8Z,11Z,14Z)-eicosatetraenoyl-sn-glycero-3-phosphoethanolamine + L-serine = 1-octadecanoyl-2-(5Z,8Z,11Z,14Z)-eicosatetraenoyl-sn-glycero-3-phosphoserine + ethanolamine [RHEA:41500]
  1-(1Z-octadecenyl)-2-(9Z-octadecenoyl)-sn-glycero-3-phosphoethanolamine + L-serine = 1-(1Z-octadecenyl)-2-(9Z-octadecenoyl)-sn-glycero-3-phospho-L-serine + ethanolamine [RHEA:41600]
Member: L-serine-phosphatidylethanolamine phosphatidyltransferase (EC 2.7.8.29). Genes: Ptdss1_0 (ERYMCC_R14661, A0A7K5PYA8)
  a 1,2-diacyl-sn-glycero-3-phosphoethanolamine + L-serine = a 1,2-diacyl-sn-glycero-3-phospho-L-serine + ethanolamine [RHEA:27606]
  a 1,2-diacyl-sn-glycero-3-phosphocholine + L-serine = a 1,2-diacyl-sn-glycero-3-phospho-L-serine + choline [RHEA:45088]
